# Protein biosynthesis > organelle machinery > plastidial ribosome > large ribosomal subunit proteome > component psRPL12

Organism: Prasinoderma coloniale
Source: MapMan bin assignment (PLAZA 5.0)

Genes assigned to this bin (1):
- PRCOL_00004615

Identifier: 17.7.2.1.10
Parent bin: Protein biosynthesis > organelle machinery > plastidial ribosome > large ribosomal subunit proteome
